Peptidoglycan recycling in Pedobacter metabolipauper

Class: Cell wall biogenesis. Proteins placed by automatic annotation (unreviewed entries).

Member: anhydro-N-acetylmuramic acid kinase (EC 2.7.1.170). Genes: anmK (ATK78_1902, A0A4R6SYI6)
  1,6-anhydro-N-acetyl-beta-muramate + ATP + H2O = N-acetyl-D-muramate 6-phosphate + ADP + H(+) [RHEA:24952]
